5-phospho-alpha-D-ribose 1-diphosphate biosynthesis in Micromonospora chokoriensis

Class: Metabolic intermediate biosynthesis. Proteins placed by automatic annotation (unreviewed entries).

Sub-pathway: 5-phospho-alpha-D-ribose 1-diphosphate from D-ribose 5-phosphate (route I)
Step 1 of 1: ribose-phosphate diphosphokinase (EC 2.7.6.1). Genes: prs (GA0070612_0487, A0A1C4UJS5)
  D-ribose 5-phosphate + ATP = 5-phospho-alpha-D-ribose 1-diphosphate + AMP + H(+) [RHEA:15609]
